# RNA polymerase - Candidatus Cytomitobacter indipagum
KEGG pathway cip03020
Organism: Candidatus Cytomitobacter indipagum (Prokaryotes > Bacteria > Alphaproteobacteria > Cytomitobacter)
Genes are placed on KEGG's reference pathway by orthology. The organism may not use every step.
Only part of this genome's gene assignments is listed here.
Class: Genetic Information Processing > Transcription

Genes
* rpoC (FZC35_00515): DNA-directed RNA polymerase subunit beta-beta' [K13797; EC 2.7.7.6]
